Organism: Bradymonas sediminis. Proteins placed by automatic annotation (unreviewed entries).

Sub-pathway: 5-aminolevulinate from L-glutamyl-tRNA(Glu)
Step 1 of 2: glutamyl-tRNA reductase (EC 1.2.1.70). Genes: hemA (DN745_09530, A0A2Z4FKY7)
  (S)-4-amino-5-oxopentanoate + tRNA(Glu) + NADP(+) = L-glutamyl-tRNA(Glu) + NADPH + H(+) [RHEA:12344]
Step 2 of 2: glutamate-1-semialdehyde 2,1-aminomutase (EC 5.4.3.8). Genes: hemL (DN745_09580, A0A2Z4FKZ8)
  (S)-4-amino-5-oxopentanoate = 5-aminolevulinate [RHEA:14265]

Sub-pathway: coproporphyrinogen-III from 5-aminolevulinate
Step 1 of 4: porphobilinogen synthase (EC 4.2.1.24). Genes: DN745_09565 (A0A2Z4FKS6)
  2 5-aminolevulinate = porphobilinogen + 2 H2O + H(+) [RHEA:24064]
Step 2 of 4: hydroxymethylbilane synthase (EC 2.5.1.61). Genes: hemC (DN745_09535, A0A2Z4FKS7)
  4 porphobilinogen + H2O = hydroxymethylbilane + 4 NH4(+) [RHEA:13185]
Step 4 of 4: uroporphyrinogen decarboxylase (EC 4.1.1.37). Genes: hemE (DN745_09555, A0A2Z4FKP2)
  uroporphyrinogen III + 4 H(+) = coproporphyrinogen III + 4 CO2 [RHEA:19865]

Sub-pathway: protoporphyrinogen-IX from coproporphyrinogen-III (AdoMet route)
Step 1 of 1: coproporphyrinogen dehydrogenase (EC 1.3.98.3). Genes: hemN (DN745_05695, A0A2Z4FJJ3)
  coproporphyrinogen III + 2 S-adenosyl-L-methionine = protoporphyrinogen IX + 2 5'-deoxyadenosine + 2 L-methionine + 2 CO2 [RHEA:15425]

Sub-pathway: protoporphyrin-IX from protoporphyrinogen-IX
Step 1 of 1. Genes: DN745_16615 (A0A2Z4FQD9)
  protoporphyrinogen IX + 3 A = protoporphyrin IX + 3 AH2 [RHEA:62000]

Pathway: protoporphyrin-IX biosynthesis (porphyrin-containing compound metabolism) in Bradymonas sediminis.
